Organism: Caenorhabditis nigoni. Proteins placed by automatic annotation (unreviewed entries).

Member. Genes: Cni-C14B9.8 (B9Z55_010432, A0A2G5UFR8)
  ATP + H2O = ADP + phosphate + H(+) [RHEA:13065]
Other members. Genes: Cni-Y67D8A.2 (B9Z55_014292, A0A2G5U5A7), Cni-C14B9.8 (B9Z55_010432, A0A2G5UFS3)

Pathway: glycogen metabolism (glycan biosynthesis) in Caenorhabditis nigoni.
